Organism: Eucalyptus grandis
Source: MapMan bin assignment (PLAZA 5.0)

Genes assigned to this bin (2):
- LOC104415871 (probable Histone-lysine N-methyltransferase ATXR5)
- LOC104437619 (histone-lysine N-methyltransferase ATXR6)

MapMan bin: Chromatin organisation > post-translational histone modification > histone lysine methylation > class-IV histone methyltransferase (ATXR)
Identifier: 12.3.3.5
Parent bin: Chromatin organisation > post-translational histone modification > histone lysine methylation
